Organism: Flavobacterium hydrophilum. Proteins placed by automatic annotation (unreviewed entries).

Sub-pathway: 1,4-dihydroxy-2-naphthoate from chorismate
Step 2 of 7: 2-succinyl-5-enolpyruvyl-6-hydroxy-3-cyclohexene-1-carboxylic-acid synthase (EC 2.2.1.9). Genes: menD (DMB68_07265, A0A2V4C7G7)
  isochorismate + 2-oxoglutarate + H(+) = 5-enolpyruvoyl-6-hydroxy-2-succinyl-cyclohex-3-ene-1-carboxylate + CO2 [RHEA:25593]
Step 6 of 7: 1,4-dihydroxy-2-naphthoyl-CoA synthase (EC 4.1.3.36). Genes: menB (DMB68_06650, A0A2V4C684)
  2-succinylbenzoyl-CoA + H(+) = 1,4-dihydroxy-2-naphthoyl-CoA + H2O [RHEA:26562]

Pathway: 1,4-dihydroxy-2-naphthoate biosynthesis (quinol/quinone metabolism) in Flavobacterium hydrophilum.
